One subsystem of EMBL GEMs Austwickia chelonae NBRC 105200, a genome-scale metabolic model of Austwickia chelonae NBRC 105200: 23 reactions and 22 genes.
The model file names no subsystems; reactions are grouped by the subsystem or pathway that their identifiers have in BiGG, VMH, KEGG or MetaCyc, so a group may be only a fragment of its pathway.

reaction | equation | compartment | EC | gene rule | PMID
Acetylornithine deacetylase | N2-Acetyl-L-ornithine + H2O -> Acetate + Ornithine | cytosol | 3.5.1.16 | WP_006501545.1 | -
Ornithine carbamoyltransferase | Carbamoyl phosphate + Ornithine <-> L-Citrulline + H+ + Phosphate | cytosol | 2.1.3.3 | WP_006501429.1 | -
Argininosuccinate synthase | L-Aspartate + ATP + L-Citrulline -> AMP + N(omega)-(L-Arginino)succinate + H+ + Diphosphate | cytosol | 6.3.4.5 | WP_006502305.1 | -
Argininosuccinate lyase | N(omega)-(L-Arginino)succinate <-> L-Arginine + Fumarate | cytosol | 4.3.2.1 | WP_006501190.1 or WP_006502305.1 | -
Ornithine cyclodeaminase | Ornithine -> Ammonium + L-Proline | cytosol | 4.3.1.12 | WP_006503011.1 | -
Proline dehydrogenase | FAD + L-Proline -> 1-Pyrroline-5-carboxylate + FADH2 + H+ | cytosol | 1.5.99.8 | WP_006501661.1 or WP_006503426.1 | -
1-pyrroline-5-carboxylate dehydrogenase | 1-Pyrroline-5-carboxylate + 2 H2O + NAD+ -> L-Glutamate + H+ + NADH | cytosol | 1.5.1.12 | WP_006503426.1 | -
N-acetylglutamate synthase | Acetyl-CoA + L-Glutamate -> N-Acetyl-L-glutamate + CoA + H+ | cytosol | 2.3.1.1 | WP_006501194.1 or WP_006501675.1 | -
Acetylglutamate kinase | N-Acetyl-L-glutamate + ATP -> N-Acetyl-L-glutamyl 5-phosphate + ADP | cytosol | 2.7.2.8 | WP_081578068.1 | -
N-acetyl-g-glutamyl-phosphate reductase | N-Acetyl-L-glutamate 5-semialdehyde + NADP+ + Phosphate <-> N-Acetyl-L-glutamyl 5-phosphate + H+ + NADPH | cytosol | 1.2.1.38 | WP_006501196.1 | -
Acetylornithine transaminase | N2-Acetyl-L-ornithine + 2-Oxoglutarate <-> N-Acetyl-L-glutamate 5-semialdehyde + L-Glutamate | cytosol | 2.6.1.11 | WP_006501192.1 or WP_006502742.1 | -
N-acetylornithine deacetylase | N-Acetyl-L-glutamate 5-semialdehyde + H2O -> Acetate + L-Glutamate 5-semialdehyde | cytosol | - | WP_006501545.1 | -
L-glutamate 5-semialdehyde dehydratase (spontaneous) | L-Glutamate 5-semialdehyde -> 1-Pyrroline-5-carboxylate + H+ + H2O | cytosol | - | none (spontaneous) | -
Pyrroline-5-carboxylate reductase | 1-Pyrroline-5-carboxylate + 2 H+ + NADPH -> NADP+ + L-Proline | cytosol | 1.5.1.2 | WP_006501660.1 | -
Pyrroline-5-carboxylate reductase(nadh) | 1-Pyrroline-5-carboxylate + 2 H+ + NADH -> NAD+ + L-Proline | cytosol | 1.5.99.8 | WP_006501660.1 | -
Glutamate 5-kinase | ATP + L-Glutamate -> ADP + L-Glutamate 5-phosphate | cytosol | 2.7.2.11 | WP_006501248.1 | -
Glutamate-5-semialdehyde dehydrogenase | L-Glutamate 5-phosphate + H+ + NADPH -> L-Glutamate 5-semialdehyde + NADP+ + Phosphate | cytosol | 1.2.1.41 | WP_006501247.1 | -
Glutamate 5 semialdehyde dehydrogenase | L-Glutamate 5-phosphate + H+ + NADH -> L-Glutamate 5-semialdehyde + NAD+ + Phosphate | cytosol | 1.2.1.41 | WP_006501247.1 | -
Ornithine transaminase | 2-Oxoglutarate + Ornithine -> L-Glutamate + L-Glutamate 5-semialdehyde | cytosol | 2.6.1.13 | WP_006501192.1 or WP_006502742.1 | -
Aminopeptidase (pro-gly) | H2O + L-Prolinylglycine -> Glycine + L-Proline | cytosol | - | WP_081578124.1 | -
Carbamoyl-phosphate synthase (glutamine-hydrolysing) | 2 ATP + L-Glutamine + H2O + Bicarbonate -> 2 ADP + Carbamoyl phosphate + L-Glutamate + 2 H+ + Phosphate | cytosol | 6.3.5.5 | WP_006502438.1 or WP_006502439.1 | -
Succinate-semialdehyde dehydrogenase (NAD) | H2O + NAD+ + Succinic semialdehyde -> 2 H+ + NADH + Succinate | cytosol | 1.2.1.24 | WP_006501282.1 or WP_006503699.1 or (WP_006503699.1 and WP_074788487.1) | -
Succinate-semialdehyde dehydrogenase (NADP) | H2O + NADP+ + Succinic semialdehyde -> 2 H+ + NADPH + Succinate | cytosol | 1.2.1.79 | WP_006501282.1 or WP_006503699.1 or WP_074788487.1 or (WP_006503699.1 and WP_074788487.1) | -

Subsystem: Arginine and proline metabolism